serotonin and melatonin biosynthesis

Organism: Zea mays B73
Source: MaizeGDB_E2P2_B73 E2P2 pathway table (computationally predicted pathway/genome database)

Identifier: PWY-6030
Pathway class: Hormone, Neurotransmitter, and Signaling Molecule Biosynthesis
Evidence in the reference record: computational

Summary (from the reference record of this pathway):
Background Serotonin and melatonin are both derived from the amino acid L-tryptophan. Serotonin is a monoamine neurotransmitter found in the CNS and gut. In the CNS, it is causally involved in the regulation of mood, sleep, appetite, memory and learning [PMID 16615082]. Modulation of serotonin at synapses is the modus operandi of several classes of antidepressants. Serotonin in the periphery is expressed in the enterochromaffin cells of the gastrointestinal tract and regulates gut motility. Released from the enterochromaffin cells, it is taken up by platelets and plays a role in primary homeostasis and cell mediated immune responses [PMID 19630576]. Circulating serotonin derived from peripheral tissues is primarily metabolized in the liver to 5-hydroxyindole acetate, which is excreted in the urine, see serotonin degradation. Melatonin is a hormone regulating a number of different physiological functions including sleep induction, circadian rhythm, oxidative stress and immune response [PMID 9674691]. It is synthesized nocturnally in the pineal gland [PMID 20478436]. About this Pathway The biosynthesis of serotonin and melatonin utilize some common reactions starting from L-tryptophan. Tryptophan hydroxylase catalyzes the rate-limiting step of serotonin biosynthesis, the oxidation of L-tryptophan to 5-hydroxy-L-tryptophan [PMID 12379098]. The reaction, which occurs in the presence of molecular oxygen, requires tetrahydrobiopterin as a cofactor. Aromatic L-amino-acid decarboxylase is a pyridoxal 5-phosphate (PLP)-dependent enzyme that catalyzes the decarboxylation of 5-hydroxy-L-tryptophan to the indoleamine serotonin [PMID 1540578]. Serotonin N-acetyltransferase catalyzes the N-acetylation of serotonin to N-acetylserotonin, the rate-limiting step in melatonin synthesis. It is this enzyme which controls the circadian rhythm of melatonin production by the pineal gland. In all vertebrates, enzyme activity is highest at night time and activity decreases very rapidly upon exposure to light [PMID 9238858]. Rhythms in the mammalian pineal gland are set by afferent information derived from the endogenous clock in the hypothalamic suprachiasmatic nucleus (SCN). Acetylserotonin O-methyltransferase is the last enzyme of the melatonin biosynthesis pathway, catalyzing the transfer of a methyl group from S-adenosyl-L-methionine onto N-acetyl-serotonin, to produce melatonin. Melatonin levels are under strong genetic influence and have heterogeneous expression among individuals [PMID 21517957]. Abnormal melatonin synthesis has been reported as a risk factor for a variety of medical conditions, such as diabetes and psychiatric disorders [PMID 18516223].

Reactions in order:
1. (6R)-L-erythro-5,6,7,8-tetrahydrobiopterin + L-tryptophan + dioxygen => 5-hydroxy-L-tryptophan + 4a-hydroxy-L-erythro-5,6,7,8-tetrahydrobiopterin (EC 1.14.16.4; TRYPTOPHAN-5-MONOOXYGENASE-RXN)
   no enzyme is linked to this step in the database
2. 5-hydroxy-L-tryptophan + H+ => serotonin + CO2 (EC 4.1.1.28; RXN3DJ-170)
   enzyme: aromatic-L-amino-acid decarboxylase, encoded by Zm00001eb166090, Zm00001eb173020, Zm00001eb416690, Zm00001eb416700
3. acetyl-CoA + serotonin => H+ + coenzyme A + N-acetyl-serotonin (EC 2.3.1.87; RXN3DJ-35528)
   enzyme: aralkylamine N-acetyltransferase, encoded by Zm00001eb284340, Zm00001eb290780
4. S-adenosyl-L-methionine + N-acetyl-serotonin => H+ + S-adenosyl-L-homocysteine + melatonin (EC 2.1.1.4; ACETYLSEROTONIN-O-METHYLTRANSFERASE-RXN)
   enzyme: acetylserotonin O-methyltransferase, encoded by Zm00001eb040570, Zm00001eb405160, Zm00001eb405180

Genes (9): Zm00001eb166090, Zm00001eb173020, Zm00001eb416690, Zm00001eb416700, Zm00001eb284340, Zm00001eb290780, Zm00001eb040570, Zm00001eb405160, Zm00001eb405180
